Organism: Brugia timori. Proteins placed by automatic annotation (unreviewed entries).

Sub-pathway: L-homocysteine from S-adenosyl-L-homocysteine
Step 1 of 1: adenosylhomocysteinase (EC 3.13.2.1). Genes: BTMF_LOCUS115 (A0A0R3Q383)
  S-adenosyl-L-homocysteine + H2O = L-homocysteine + adenosine [RHEA:21708]

Pathway: L-homocysteine biosynthesis (amino-acid biosynthesis) in Brugia timori.
